Organism: Kocuria sediminis. Proteins placed by automatic annotation (unreviewed entries).

Sub-pathway: 2,5-dioxopentanoate from D-glucarate
Step 2 of 2: 5-dehydro-4-deoxyglucarate dehydratase (EC 4.2.1.41). Genes: kdgD (GMA12_16100, A0A6N8GV17)
  5-dehydro-4-deoxy-D-glucarate + H(+) = 2,5-dioxopentanoate + CO2 + H2O [RHEA:24608]

Pathway: D-glucarate degradation (carbohydrate acid metabolism) in Kocuria sediminis.
